A KEGG organism pathway
Organism: Pseudoalteromonas piratica (Prokaryotes > Bacteria > other Gammaproteobacteria > Pseudoalteromonas)
Genes are placed on KEGG's reference pathway by orthology. The organism may not use every step.

Genes:
* OM33_10275: transcription-repair coupling factor [K03723; EC 5.6.2.4]
* OM33_02205: excinuclease ABC subunit A [K03701]
* OM33_12125: excinuclease ABC subunit B [K03702]
* uvrC (OM33_11560): excinuclease ABC subunit C [K03703]
* uvrD (OM33_03425): DNA-dependent helicase II [K03657; EC 5.6.2.4]
* OM33_01665: DNA polymerase I [K02335; EC 2.7.7.7]
* ligA (OM33_12325): NAD-dependent DNA ligase LigA [K01972; EC 6.5.1.2]

This pathway is Nucleotide excision repair - Pseudoalteromonas piratica.
KEGG pathway pseo03420
Class: Genetic Information Processing > Replication and repair

Nucleotide excision repair (NER) is a mechanism to recognize and repair bulky DNA damage caused by compounds, environmental carcinogens, and exposure to UV-light. In humans hereditary defects in the NER pathway are linked to at least three diseases: xeroderma pigmentosum (XP), Cockayne syndrome (CS), and trichothiodystrophy (TTD). The repair of damaged DNA involves at least 30 polypeptides within two different sub-pathways of NER known as transcription-coupled repair (TCR-NER) and global genome repair (GGR-NER). TCR refers to the expedited repair of lesions located in the actively transcribed strand of genes by RNA polymerase II (RNAP II). In GGR-NER the first step of damage recognition involves XPC-hHR23B complex together with XPE complex (in prokaryotes, uvrAB complex). The following steps of GGR-NER and TCR-NER are similar.
